# Cell wall organisation > sporopollenin > exine wall formation

Organism: Oryza sativa Kitaake
Source: MapMan bin assignment (PLAZA 5.0)

Cell wall organisation > sporopollenin > exine wall formation > exine patterning factor (DEX1) (1):
- OsKitaake03g397700

Cell wall organisation > sporopollenin > exine wall formation > exine patterning factor (NEF1) (1):
OsKitaake11g150900

Cell wall organisation > sporopollenin > exine wall formation > primexine deposition factor (NPU) (1):
OsKitaake05g050600

Identifier: 21.8.3
Parent bin: Cell wall organisation > sporopollenin
Child terms with annotated genes: Cell wall organisation > sporopollenin > exine wall formation > exine patterning factor (DEX1) (1); Cell wall organisation > sporopollenin > exine wall formation > exine patterning factor (NEF1) (1); Cell wall organisation > sporopollenin > exine wall formation > primexine deposition factor (NPU) (1)
